Organism: Piliocolobus tephrosceles. Proteins placed by automatic annotation (unreviewed entries).

Member: heparosan-N-sulfate-glucuronate 5-epimerase (EC 5.1.3.17). Genes: GLCE (A0A8C9I999)
  [heparosan-N-sulfate](n) = [heparan-N-sulfate](n) [RHEA:20197]
Member: [heparan sulfate]-glucosamine N-sulfotransferase (EC 2.8.2.8). Genes: NDST1 (A0A8C9HAZ2)
  alpha-D-glucosaminyl-[heparan sulfate](n) + 3'-phosphoadenylyl sulfate = N-sulfo-alpha-D-glucosaminyl-[heparan sulfate](n) + adenosine 3',5'-bisphosphate + 2 H(+) [RHEA:21980]
Other members. Genes: LOC111547876 (A0A8C9IA37), NDST3 (A0A8C9IEW8), NDST2 (A0A8C9ITP3)

Pathway: heparin biosynthesis (glycan metabolism) in Piliocolobus tephrosceles.
